MapMan bin: RNA processing > organelle machinery > RNA modification > tRNA modification > MnmA pathway > tRNA thiouridylase
Species: Daucus carota
Database: MapMan bin assignment (PLAZA 5.0)
Identifier: 16.11.3.1.1.1
Parent bin: RNA processing > organelle machinery > RNA modification > tRNA modification > MnmA pathway

Genes assigned to this bin (1):
- DCAR_000723
